Organism: Vaccinium macrocarpon
Source: MapMan bin assignment (PLAZA 5.0)

Genes assigned to this bin (1):
- vmacro02713

MapMan bin: Protein homeostasis > ubiquitin-proteasome system > ubiquitin-fold protein conjugation > Cullin-based ubiquitylation complexes > CUL4-DDB1 E3 ubiquitin ligase complexes > substrate adaptor activities > substrate adaptor (OZS3)
Identifier: 19.2.2.8.3.4.1
Parent bin: Protein homeostasis > ubiquitin-proteasome system > ubiquitin-fold protein conjugation > Cullin-based ubiquitylation complexes > CUL4-DDB1 E3 ubiquitin ligase complexes > substrate adaptor activities
